L-methionine biosynthesis via salvage pathway in Neotabrizicola shimadae

Class: Amino-acid biosynthesis. Proteins placed by automatic annotation (unreviewed entries).

Sub-pathway: S-methyl-5-thio-alpha-D-ribose 1-phosphate from S-methyl-5'-thioadenosine (phosphorylase route)
Step 1 of 1: S-methyl-5'-thioadenosine phosphorylase (EC 2.4.2.28). Genes: mtnP (JO391_07480, A0A8G1EEG8)
  S-methyl-5'-thioadenosine + phosphate = 5-(methylsulfanyl)-alpha-D-ribose 1-phosphate + adenine [RHEA:11852]
